sulfite oxidation III

Organism: Sorghum bicolor
Source: SorghumCyc 1.0.1 (computationally predicted pathway/genome database)

Reaction steps:
1. sulfite + AMP + an acceptor => adenosine 5'-phosphosulfate + a reduced acceptor (EC 1.8.99.2; ADENYLYLSULFATE-REDUCTASE-RXN)
   enzyme: adenylyl-sulfate reductase, encoded by Sb02g034370.1 (SB02G034370.1)
2. adenosine 5'-phosphosulfate + diphosphate => sulfate + ATP (EC 2.7.7.4; SULFATE-ADENYLYLTRANS-RXN)
   enzyme: bifunctional 3-phosphoadenosine 5-phosphosulfate synthetase, putative, expressed, encoded by Sb01g043710.1 (SB01G043710.1), Sb02g037100.1 (SB02G037100.1), Sb01g008450.1 (SB01G008450.1), Sb06g000880.1 (SB06G000880.1), Sb05g025240.1 (SB05G025240.1)

Genes (6): Sb02g034370.1, Sb01g043710.1, Sb02g037100.1, Sb01g008450.1, Sb06g000880.1, Sb05g025240.1

Identifier: PWY-5278
Pathway class: Sulfite oxidation
Linked pathways: sulfite -> sulfide oxidation III (siroheme sulfite reductase)
Expected taxonomic range: Bacteria
Evidence: computational
